Adenosylcobalamin biosynthesis in Actinomadura hallensis

Class: Cofactor biosynthesis. Proteins placed by automatic annotation (unreviewed entries).

Sub-pathway: cob(II)yrinate a,c-diamide from precorrin-2 (aerobic route)
Step 9 of 10: hydrogenobyrinic acid a,c-diamide synthase (glutamine-hydrolyzing) (EC 6.3.5.9). Genes: cobB (FHX41_0743, A0A543I9G6), cobB (FHX41_1536, A0A543IBG1)
  hydrogenobyrinate + 2 L-glutamine + 2 ATP + 2 H2O = hydrogenobyrinate a,c-diamide + 2 L-glutamate + 2 ADP + 2 phosphate + 2 H(+) [RHEA:12544]

Sub-pathway: adenosylcobalamin from cob(II)yrinate a,c-diamide
Step 2 of 7: corrinoid adenosyltransferase (EC 2.5.1.17). Genes: FHX41_4866 (A0A543IKL5)
  2 cob(II)alamin + reduced [electron-transfer flavoprotein] + 2 ATP = 2 adenosylcob(III)alamin + 2 triphosphate + oxidized [electron-transfer flavoprotein] + 3 H(+) [RHEA:28671]
  2 cob(II)yrinate a,c diamide + reduced [electron-transfer flavoprotein] + 2 ATP = 2 adenosylcob(III)yrinate a,c-diamide + 2 triphosphate + oxidized [electron-transfer flavoprotein] + 3 H(+) [RHEA:11528]
Step 5 of 7: adenosylcobinamide-phosphate guanylyltransferase (EC 2.7.7.62); adenosylcobinamide kinase (EC 2.7.1.156). Genes: FHX41_3898 (A0A543IHW8)
  adenosylcob(III)inamide phosphate + GTP + H(+) = adenosylcob(III)inamide-GDP + diphosphate [RHEA:22712]
  adenosylcob(III)inamide + ATP = adenosylcob(III)inamide phosphate + ADP + H(+) [RHEA:15769]
  adenosylcob(III)inamide + GTP = adenosylcob(III)inamide phosphate + GDP + H(+) [RHEA:15765]
Step 7 of 7: adenosylcobinamide-GDP ribazoletransferase (EC 2.7.8.26). Genes: cobS (FHX41_3899, A0A543IHZ8)
  alpha-ribazole 5'-phosphate + adenosylcob(III)inamide-GDP = adenosylcob(III)alamin 5'-phosphate + GMP + H(+) [RHEA:23560]
  alpha-ribazole + adenosylcob(III)inamide-GDP = adenosylcob(III)alamin + GMP + H(+) [RHEA:16049]

Not placed at a step:
Other members. Genes: FHX41_0739 (A0A543I961), FHX41_0737 (A0A543I966), FHX41_0738 (A0A543I975), FHX41_0736 (A0A543I977), FHX41_0740 (A0A543I9A3), cobQ (FHX41_1512, A0A543IBD6), FHX41_1540 (A0A543IBF2), FHX41_1539 (A0A543IBF3), cobD (FHX41_1511, A0A543IBF8)
